EMBL GEMs Clostridium collagenovorans DSM 3089: Pentose phosphate pathway
Organism: Clostridium collagenovorans DSM 3089
8 reactions and 7 genes.
The model file names no subsystems; reactions are grouped by the subsystem or pathway that their identifiers have in BiGG, VMH, KEGG or MetaCyc, so a group may be only a fragment of its pathway.

reaction | equation | compartment | EC | gene rule | PMID
G6PI: Glucose 6 phosphate isomerase | D-Glucose 6-phosphate ⇌ Beta D glucose 6 phosphate | cytosol | 5.3.1.9 | WP_072831328.1 | -
RPI: Ribose-5-phosphate isomerase | Alpha-D-Ribose 5-phosphate ⇌ D-Ribulose 5-phosphate | cytosol | 5.3.1.6 | WP_072831417.1 | -
RPE: Ribulose 5-phosphate 3-epimerase | D-Ribulose 5-phosphate ⇌ D-Xylulose 5-phosphate | cytosol | 5.1.3.1 | WP_072829340.1 | -
TKT1: Transketolase | Alpha-D-Ribose 5-phosphate + D-Xylulose 5-phosphate ⇌ Glyceraldehyde 3-phosphate + Sedoheptulose 7-phosphate | cytosol | 2.2.1.1 | WP_072831817.1 and WP_072831818.1 | -
TALA: Transaldolase | Glyceraldehyde 3-phosphate + Sedoheptulose 7-phosphate ⇌ D-Erythrose 4-phosphate + D-Fructose 6-phosphate | cytosol | 2.2.1.2 | WP_072831604.1 | -
FBA3: Sedoheptulose 1,7-bisphosphate D-glyceraldehyde-3-phosphate-lyase | Sedoheptulose 1,7-bisphosphate ⇌ Dihydroxyacetone phosphate + D-Erythrose 4-phosphate | cytosol | 4.1.2.13 | - | -
TKT2: Transketolase | D-Erythrose 4-phosphate + D-Xylulose 5-phosphate ⇌ D-Fructose 6-phosphate + Glyceraldehyde 3-phosphate | cytosol | 2.2.1.1 | WP_072831817.1 and WP_072831818.1 | -
PFK_3: Phosphofructokinase (s7p) | ATP + Sedoheptulose 7-phosphate → ADP + H+ + Sedoheptulose 1,7-bisphosphate | cytosol | 2.7.1.11 | WP_072832022.1 | -